# Cytoskeleton organisation > microfilament network > actin polymerisation > Arp2/3 actin polymerization initiation complex

Organism: Miscanthus sinensis
Source: MapMan bin assignment (PLAZA 5.0)

Cytoskeleton organisation > microfilament network > actin polymerisation > Arp2/3 actin polymerization initiation complex > component Arp2 (2):
- Misin04G404200
- Misin03G368800

Cytoskeleton organisation > microfilament network > actin polymerisation > Arp2/3 actin polymerization initiation complex > component Arp3 (4):
- Misin07G184900
- Misin08G188300
- Misin07G392400
- Misin13G013600

Cytoskeleton organisation > microfilament network > actin polymerisation > Arp2/3 actin polymerization initiation complex > component ArpC1 (2):
Misin08G329400, Misin07G542200

Cytoskeleton organisation > microfilament network > actin polymerisation > Arp2/3 actin polymerization initiation complex > component ArpC2 (6):
Misin01G272200 Misin02G264600 Misin03G049900 Misin04G059900 Misin11G139800 Misin12G146300

Cytoskeleton organisation > microfilament network > actin polymerisation > Arp2/3 actin polymerization initiation complex > component ArpC3 (2):
Misin08G103700, Misin07G103900

Cytoskeleton organisation > microfilament network > actin polymerisation > Arp2/3 actin polymerization initiation complex > component ArpC4 (2):
- Misin01G006900
- Misin16G021000

Cytoskeleton organisation > microfilament network > actin polymerisation > Arp2/3 actin polymerization initiation complex > component ArpC5 (2):
Misin10G131700 MisinT367800

Identifier: 20.2.2.1
Parent bin: Cytoskeleton organisation > microfilament network > actin polymerisation
Child terms with annotated genes: Cytoskeleton organisation > microfilament network > actin polymerisation > Arp2/3 actin polymerization initiation complex > component Arp2 (2); Cytoskeleton organisation > microfilament network > actin polymerisation > Arp2/3 actin polymerization initiation complex > component Arp3 (4); Cytoskeleton organisation > microfilament network > actin polymerisation > Arp2/3 actin polymerization initiation complex > component ArpC1 (2); Cytoskeleton organisation > microfilament network > actin polymerisation > Arp2/3 actin polymerization initiation complex > component ArpC2 (6); Cytoskeleton organisation > microfilament network > actin polymerisation > Arp2/3 actin polymerization initiation complex > component ArpC3 (2); Cytoskeleton organisation > microfilament network > actin polymerisation > Arp2/3 actin polymerization initiation complex > component ArpC4 (2); Cytoskeleton organisation > microfilament network > actin polymerisation > Arp2/3 actin polymerization initiation complex > component ArpC5 (2)
